Organism: Arabidopsis thaliana. Proteins placed by automatic annotation (unreviewed entries).

Other members. Genes: At3g17810 (Q56ZE6)

Pathway: beta-alanine biosynthesis (amino-acid biosynthesis) in Arabidopsis thaliana.
